# Protein homeostasis > proteolysis > cysteine-type peptidase activities > C13-class asparaginyl endopeptidase (Legumain)

Organism: Eucalyptus grandis
Source: MapMan bin assignment (PLAZA 5.0)

Genes assigned to this bin (8):
- LOC104441879 (vacuolar-processing enzyme)
- LOC104439968 (vacuolar-processing enzyme)
- LOC104423282 (vacuolar-processing enzyme)
- LOC104423283 (vacuolar-processing enzyme)
- LOC104423281 (vacuolar-processing enzyme)
- LOC104437823 (vacuolar-processing enzyme)
- LOC104424218 (vacuolar-processing enzyme)
- Eucgr.C03943

Identifier: 19.4.1.3
Parent bin: Protein homeostasis > proteolysis > cysteine-type peptidase activities
